Organism: Penicillium camemberti FM 013. Proteins placed by automatic annotation (unreviewed entries).

Sub-pathway: N-acetyl-alpha-D-glucosamine 1-phosphate from alpha-D-glucosamine 6-phosphate (route I)
Step 1 of 2: glucosamine-phosphate N-acetyltransferase (EC 2.3.1.4). Genes: PCAMFM013_S002g000032 (A0A0G4NVT0)
  D-glucosamine 6-phosphate + acetyl-CoA = N-acetyl-D-glucosamine 6-phosphate + CoA + H(+) [RHEA:10292]
Step 2 of 2: phosphoacetylglucosamine mutase (EC 5.4.2.3). Genes: PCAMFM013_S021g000129 (A0A0G4PLG7)
  N-acetyl-alpha-D-glucosamine 1-phosphate = N-acetyl-D-glucosamine 6-phosphate [RHEA:23804]

Sub-pathway: alpha-D-glucosamine 6-phosphate from D-fructose 6-phosphate
Step 1 of 1: glutamine--fructose-6-phosphate transaminase (isomerizing) (EC 2.6.1.16). Genes: PCAMFM013_S021g000005 (A0A0G4PKY7)
  D-fructose 6-phosphate + L-glutamine = D-glucosamine 6-phosphate + L-glutamate [RHEA:13237]

Not placed at a step:
Other members. Genes: PCAMFM013_S019g000238 (A0A0G4PKZ3)

Pathway: UDP-N-acetyl-alpha-D-glucosamine biosynthesis (nucleotide-sugar biosynthesis) in Penicillium camemberti FM 013.
